Pathway: Pentose and glucuronate interconversions - Actinobaculum sp. 313
KEGG pathway actt00040
Organism: Actinobaculum sp. 313 (Prokaryotes > Bacteria > Actinomycetota > Actinobaculum)
Derived from the reference map by orthology, which does not show that the pathway is active here.
Class: Metabolism > Carbohydrate metabolism

## Reactions
UDP-glucose <=> UDP-glucuronate. UDP-glucose + H2O + 2 NAD+ <=> UDP-glucuronate + 2 NADH + 2 H+ (R00286, EC 1.1.1.22). Catalysed by UDPglucose 6-dehydrogenase: DDD63_03295.
Xylitol <=> D-Xylulose. Xylitol + NAD+ <=> D-Xylulose + NADH + H+ (R01896, EC 1.1.1.14). Catalysed by L-iditol 2-dehydrogenase: DDD63_05815, DDD63_00095.
D-Xylulose <=> D-Xylulose 5-phosphate. ATP + D-Xylulose <=> ADP + D-Xylulose 5-phosphate (R01639, EC 2.7.1.17). Catalysed by xylulokinase: DDD63_02060.
D-Glucose 1-phosphate => UDP-glucose. UTP + D-Glucose 1-phosphate <=> Diphosphate + UDP-glucose (R00289, EC 2.7.7.9). Catalysed by UTP--glucose-1-phosphate uridylyltransferase: DDD63_11690.
D-Fructuronate <=> D-Mannonate. D-Mannonate + NAD+ <=> D-Fructuronate + NADH + H+ (R02454, EC 1.1.1.57). Catalysed by fructuronate reductase: DDD63_06295, DDD63_11280.
D-Mannonate <=> 2-Dehydro-3-deoxy-D-gluconate. D-Mannonate <=> 2-Dehydro-3-deoxy-D-gluconate + H2O (R05606, EC 4.2.1.8). Catalysed by mannonate dehydratase: DDD63_06290.
3-Dehydro-L-gulonate 6-phosphate => L-Xylulose 5-phosphate. 3-Dehydro-L-gulonate 6-phosphate + H+ <=> L-Xylulose 5-phosphate + CO2 (R07125, EC 4.1.1.85). Catalysed by 3-dehydro-L-gulonate-6-phosphate decarboxylase: DDD63_05300.
D-Xylonate <=> 2-Dehydro-3-deoxy-D-xylonate. D-Xylonate <=> 2-Dehydro-3-deoxy-D-xylonate + H2O (R02429, EC 4.2.1.82). Catalysed by xylonate dehydratase: DDD63_11270.
2-Dehydro-3-deoxy-D-xylonate <=> Pyruvate. 2-Dehydro-3-deoxy-D-xylonate <=> Pyruvate + Glycolaldehyde (R01782, EC 4.1.2.28). Catalysed by 2-dehydro-3-deoxy-D-pentonate aldolase: DDD63_11265.
D-Xylose <=> D-Xylulose (R01432, EC 5.3.1.5). Catalysed by xylose isomerase: DDD63_10015.
D-Ribulose 5-phosphate <=> D-Xylulose 5-phosphate (R01529, EC 5.1.3.1). Catalysed by ribulose-phosphate 3-epimerase: rpe (DDD63_06095).
D-Ribulose <=> D-Ribulose 5-phosphate. ATP + D-Ribulose <=> ADP + D-Ribulose 5-phosphate (R01526, EC 2.7.1.16). Catalysed by L-ribulokinase: DDD63_09710, DDD63_05800.
L-Ribulose <=> L-Ribulose 5-phosphate. ATP + L-Ribulose <=> ADP + L-Ribulose 5-phosphate (R02439, EC 2.7.1.16). Catalysed by L-ribulokinase: DDD63_09710, DDD63_05800.
L-Ribulose 5-phosphate <=> L-Xylulose 5-phosphate (R03244, EC 5.1.3.22). Catalysed by L-ribulose-5-phosphate 3-epimerase: DDD63_05305.
L-Ribulose 5-phosphate <=> D-Xylulose 5-phosphate (R05850, EC 5.1.3.4). Catalysed by L-ribulose-5-phosphate 4-epimerase: DDD63_05310, DDD63_09705.
